Organism: Homo sapiens

Components:
1. CHL1 (Neural cell adhesion molecule L1-like protein, UniProt O00533)
2. ANK1 (Ankyrin-1, UniProt P16157)
3. RAPGEF5 (Rap guanine nucleotide exchange factor 5, UniProt Q92565)

hu.MAP: huMAP3_09558.1
Evidence: machine learning method evidence used in automatic assertion (ECO:0008004)

Complex: Predicted complex ANK1-CHL1-RAPGEF5
Complex Portal accession: CPX-12997